EMBL GEMs Novosphingobium naphthalenivorans NBRC 102051: Methylglyoxal Metabolism
Organism: Novosphingobium naphthalenivorans NBRC 102051
4 reactions and 3 genes.
The model file names no subsystems; reactions are grouped by the subsystem or pathway that their identifiers have in BiGG, VMH, KEGG or MetaCyc, so a group may be only a fragment of its pathway.

- Dihydroxyacetone phosphate → Methylglyoxal + Phosphate in the cytosol. Methylglyoxal synthase (EC 4.2.3.3), spontaneous (no gene).
- H+ + Methylglyoxal + NADPH → L-Lactaldehyde + NADP+ in the cytosol. L-Lactaldehyde:NADP+ 1-oxidoreductase (EC 1.2.1.49), no gene assigned.
- Reduced glutathione + Methylglyoxal → (R)-S-Lactoylglutathione in the cytosol. Lactoylglutathione lyase (EC 4.4.1.5), encoded by WP_067736980.1 or WP_067737859.1.
- H2O + (R)-S-Lactoylglutathione → Reduced glutathione + H+ + D-Lactate in the cytosol. Hydroxyacylglutathione hydrolase (EC 3.1.2.6), encoded by WP_067734042.1.

Genes: WP_067734042.1, WP_067736980.1, WP_067737859.1